Path2Models BMID000000140827: Aminobenzoate degradation
Organism: Sulfurovum sp. (strain NBC37-1)
3 reactions and 3 genes.
The model assigns no subsystems; reactions are grouped by the KEGG pathway of their KEGG reaction, so a group may be only a fragment of its pathway. Arrows are two-way because the pipeline did not curate directions.

reaction | equation | compartment | EC | gene rule | PMID
MNXR6332_i: 4-Nitrophenyl phosphate phosphohydrolase | H2O + 4-nitrophenyl phosphate <=> H(+) + 4-nitrophenolate + phosphate | intracellular | 3.1.3.1, 3.1.3.2, 3.1.3.41 | SUN_0543 | -
MNXR59251_i: Benzoyl phosphate phosphohydrolase | H2O + Benzoyl phosphate <=> 2 H(+) + benzoate + phosphate | intracellular | 3.6.1.7 | SUN_1259 | -
MNXR1863_i: (S)-3-Hydroxybutanoyl-CoA hydro-lyase | H2O + crotonoyl-CoA(4-) <=> (S)-3-hydroxybutanoyl-CoA(4-) | intracellular | 4.2.1.-, 4.2.1.116, 4.2.1.17, 4.2.1.55 | MetaCyc_GH25_572_MONOMER | -